Organism: Callithrix jacchus

Ligands in cell-cell communication lists:
TAC1: listed by ConnectomeDB2025; inferred from the human pair; PMID 11226387
TAC4: listed by ConnectomeDB2025; inferred from the human pair; PMID 11786503

Receptor: TACR3